Serine biosynthesis in Desulfurispirillum indicum S5

Genome GCF_000177635.2 (Other_Bacteria); 3 of 4 orthologous groups present.

- SerA, Phosphoglycerate dehydrogenase (COG0111; EC 1.1.1.95): SELIN_RS00900 (WP_013504821.1, 520 aa), SELIN_RS01825 (WP_013505006.1, 544 aa), SELIN_RS06795 (WP_013505927.1, 322 aa), SELIN_RS09655 (WP_013506479.1, 327 aa)
- SerB, Phosphoserine phosphatase (COG0560; EC 3.1.3.3): SELIN_RS12405 (WP_013506988.1, 205 aa)
- GlyA, Glycine/serine hydroxymethyltransferase (COG0112; EC 2.1.2.1): SELIN_RS05670 (WP_013505711.1, 420 aa)
Not found in this genome: SerC (COG1932)
